# Glycine, serine and threonine metabolism - Thiocapsa bogorovii
KEGG pathway tbog00260
Organism: Thiocapsa bogorovii (Prokaryotes > Bacteria > other Gammaproteobacteria > Thiocapsa)
The steps and any description are KEGG's general ones. This genome's genes are matched to them by orthology.
Class: Metabolism > Amino acid metabolism

Serine biosynthesis, glycerate-3P => serine (module M00020, complete in this genome):
(1) 3-Phospho-D-glycerate <=> 3-Phosphonooxypyruvate. 3-Phospho-D-glycerate + NAD+ <=> 3-Phosphonooxypyruvate + NADH + H+ (R01513, EC 1.1.1.95). Catalysed by D-3-phosphoglycerate dehydrogenase / 2-oxoglutarate reductase: LT988_20610.
(2) 3-Phosphonooxypyruvate <=> O-Phospho-L-serine. O-Phospho-L-serine + 2-Oxoglutarate <=> 3-Phosphonooxypyruvate + L-Glutamate (R04173, EC 2.6.1.52). Catalysed by phosphoserine aminotransferase: serC (LT988_20605).
(3) O-Phospho-L-serine => L-Serine. O-Phospho-L-serine + H2O <=> L-Serine + Orthophosphate (R00582, EC 3.1.3.3). Catalysed by phosphoserine phosphatase: serB (LT988_16550).

Glycine cleavage system (module M00621, complete in this genome):
(1) Glycine + Lipoylprotein <=> [Protein]-S8-aminomethyldihydrolipoyllysine + CO2 (R03425, EC 1.4.4.2). Catalysed by glycine cleavage system P protein (glycine dehydrogenase) subunit 1: gcvPA (LT988_14860); glycine cleavage system P protein (glycine dehydrogenase) subunit 2: gcvPB (LT988_14850).
(2) [Protein]-S8-aminomethyldihydrolipoyllysine + Tetrahydrofolate <=> Dihydrolipoylprotein + 5,10-Methylenetetrahydrofolate + Ammonia (R04125, EC 2.1.2.10). Catalysed by glycine cleavage system T protein (aminomethyltransferase): gcvT (LT988_14870).
(3) Dihydrolipoylprotein => Lipoylprotein. Dihydrolipoylprotein + NAD+ <=> Lipoylprotein + NADH + H+ (R03815, EC 1.8.1.4). Catalysed by dihydrolipoyl dehydrogenase: LT988_05285, LT988_13640, lpdA (LT988_22720).
(4) From the substrate of step 2: Glycine + Tetrahydrofolate => Ammonia + 5,10-Methylenetetrahydrofolate. Glycine + Tetrahydrofolate + NAD+ <=> 5,10-Methylenetetrahydrofolate + Ammonia + CO2 + NADH + H+ (R01221, EC 1.4.1.27). Catalysed by glycine cleavage system P protein (glycine dehydrogenase) subunit 1: gcvPA; glycine cleavage system P protein (glycine dehydrogenase) subunit 2: gcvPB; dihydrolipoyl dehydrogenase: LT988_05285, LT988_13640, lpdA; glycine cleavage system T protein (aminomethyltransferase): gcvT; glycine cleavage system H protein: gcvH (LT988_14865).

Threonine biosynthesis, aspartate => homoserine => threonine (module M00018, partly present):
(1) L-Aspartate => 4-Phospho-L-aspartate. ATP + L-Aspartate <=> ADP + 4-Phospho-L-aspartate (R00480, EC 2.7.2.4). Catalysed by aspartate kinase: LT988_22380.
(2) 4-Phospho-L-aspartate => L-Aspartate 4-semialdehyde. L-Aspartate 4-semialdehyde + Orthophosphate + NADP+ <=> 4-Phospho-L-aspartate + NADPH + H+ (R02291, EC 1.2.1.11). Catalysed by aspartate-semialdehyde dehydrogenase: asd (LT988_21365).
(3) L-Aspartate 4-semialdehyde <=> L-Homoserine. L-Homoserine + NAD+ <=> L-Aspartate 4-semialdehyde + NADH + H+ (R01773, EC 1.1.1.3). Catalysed by homoserine dehydrogenase: LT988_23465. Alternatively: L-Homoserine + NADP+ <=> L-Aspartate 4-semialdehyde + NADPH + H+ (R01775, EC 1.1.1.3). Catalysed by homoserine dehydrogenase: LT988_23465.
(4) L-Homoserine => O-Phospho-L-homoserine. Reaction R01771. No gene is listed for this step.
(5) O-Phospho-L-homoserine => L-Threonine. O-Phospho-L-homoserine + H2O <=> L-Threonine + Orthophosphate (R01466, EC 4.2.3.1). Catalysed by threonine synthase: thrC (LT988_16685).

Further reactions:
- Glycine <=> L-Serine. 5,10-Methylenetetrahydrofolate + Glycine + H2O <=> Tetrahydrofolate + L-Serine (R00945, EC 2.1.2.1). Catalysed by glycine hydroxymethyltransferase: LT988_01405.
- L-Serine => Pyruvate. L-Serine <=> Pyruvate + Ammonia (R00220, EC 4.3.1.19). Catalysed by threonine dehydratase: ilvA (LT988_14130).
- L-2,4-Diaminobutanoate => 1,3-Diaminopropane. L-2,4-Diaminobutanoate <=> 1,3-Diaminopropane + CO2 (R07650, EC 4.1.1.86). Catalysed by L-2,4-diaminobutyrate decarboxylase: LT988_07845.
- L-Threonine => 2-Oxobutanoate. L-Threonine <=> 2-Oxobutanoate + Ammonia (R00996, EC 4.3.1.19). Catalysed by threonine dehydratase: ilvA.
- L-Serine => Phosphatidylserine. CDP-diacylglycerol + L-Serine <=> CMP + Phosphatidylserine (R01800, EC 2.7.8.8). Catalysed by CDP-diacylglycerol---serine O-phosphatidyltransferase: pssA (LT988_09415).
- L-Serine => L-Tryptophan. L-Serine + Indoleglycerol phosphate <=> L-Tryptophan + D-Glyceraldehyde 3-phosphate + H2O (R02722, EC 4.2.1.20). Catalysed by tryptophan synthase alpha chain: trpA (LT988_21390); tryptophan synthase beta chain: trpB (LT988_21385); tryptophan synthase beta chain: LT988_16275.
- D-Glycerate => 2-Phospho-D-glycerate. D-Glycerate + ATP <=> 2-Phospho-D-glycerate + ADP (R08572, EC 2.7.1.165). Catalysed by glycerate 2-kinase: LT988_03025.
- 2-Phospho-D-glycerate <=> 3-Phospho-D-glycerate (R01518, EC 5.4.2.11, 5.4.2.12). Catalysed by 2,3-bisphosphoglycerate-independent phosphoglycerate mutase: gpmI (LT988_06575); 2,3-bisphosphoglycerate-dependent phosphoglycerate mutase: LT988_13795.

Modules complete in this genome:
- Serine biosynthesis, glycerate-3P => serine (M00020)
- Glycine cleavage system (M00621)
